Glycine biosynthesis in Luteimonas deserti

Class: Amino-acid biosynthesis. Proteins placed by automatic annotation (unreviewed entries).

Sub-pathway: glycine from L-serine
Step 1 of 1: glycine hydroxymethyltransferase (EC 2.1.2.1). Genes: glyA (H0E82_08835, A0A7Z0QSW7)
  (6R)-5,10-methylene-5,6,7,8-tetrahydrofolate + glycine + H2O = (6S)-5,6,7,8-tetrahydrofolate + L-serine [RHEA:15481]
